Pathway: Lysine biosynthesis - Lactobacillus iners
KEGG pathway lid00300
Organism: Lactobacillus iners (Prokaryotes > Bacteria > Bacilli > Lactobacillus)
Genes are placed on KEGG's reference pathway by orthology. The organism may not use every step.
Class: Metabolism > Amino acid metabolism

[Reactions]
  N-Acetyl-L-2-amino-6-oxopimelate => N6-Acetyl-LL-2,6-diaminoheptanedioate. N6-Acetyl-LL-2,6-diaminoheptanedioate + 2-Oxoglutarate <=> N-Acetyl-L-2-amino-6-oxopimelate + L-Glutamate (R04467, EC 2.6.1.-). Catalysed by aminotransferase: GYK47_06485.
  meso-2,6-Diaminoheptanedioate => UDP-N-acetylmuramoyl-L-alanyl-gamma-D-glutamyl-meso-2,6-diaminopimelate. ATP + UDP-N-acetylmuramoyl-L-alanyl-D-glutamate + meso-2,6-Diaminoheptanedioate <=> ADP + Orthophosphate + UDP-N-acetylmuramoyl-L-alanyl-gamma-D-glutamyl-meso-2,6-diaminopimelate (R02788, EC 6.3.2.13). Catalysed by UDP-N-acetylmuramoyl-L-alanyl-D-glutamate--2,6-diaminopimelate ligase: GYK47_04025.
  UDP-N-acetylmuramoyl-L-alanyl-gamma-D-glutamyl-meso-2,6-diaminopimelate => UDP-N-acetylmuramoyl-L-alanyl-D-glutamyl-6-carboxy-L-lysyl-D-alanyl-D-alanine. ATP + UDP-N-acetylmuramoyl-L-alanyl-gamma-D-glutamyl-meso-2,6-diaminopimelate + D-Alanyl-D-alanine <=> ADP + Orthophosphate + UDP-N-acetylmuramoyl-L-alanyl-D-glutamyl-6-carboxy-L-lysyl-D-alanyl-D-alanine (R04617, EC 6.3.2.10). Catalysed by UDP-N-acetylmuramoyl-tripeptide--D-alanyl-D-alanine ligase: GYK47_06390.
